Organism: Abyssibacter profundi. Proteins placed by automatic annotation (unreviewed entries).

Member: anhydro-N-acetylmuramic acid kinase (EC 2.7.1.170). Genes: anmK (DEH80_09110, A0A363UKM4)
  1,6-anhydro-N-acetyl-beta-muramate + ATP + H2O = N-acetyl-D-muramate 6-phosphate + ADP + H(+) [RHEA:24952]

Pathway: 1,6-anhydro-N-acetylmuramate degradation (amino-sugar metabolism) in Abyssibacter profundi.
